Polyamine metabolism > putrescine biosynthesis > plastidial/nuclear pathway > agmatine iminohydrolase
Magnolia biondii, MapMan bin assignment (PLAZA 5.0)

Identifier: 8.1.1.2
Parent bin: Polyamine metabolism > putrescine biosynthesis > plastidial/nuclear pathway

Genes assigned to this bin (1):
- MBI14_g16236_MAGBIO
